Organism: Rattus norvegicus (translated from human by orthology)

Regulation collected from pathway and interaction resources:
- Col3a1 (Collagen alpha-1(III) chain) activates [this gene product] [CellChatDB, CellPhoneDB, ICELLNET, SIGNOR; PMID 31462748, 21768377, 28968187, 22238662]
- A0A8I6A1G8 activates [this gene product] [CellChatDB, CellPhoneDB, CellTalkDB, Cellinker, Fantom5, HPMR, ICELLNET, Ramilowski2015, Wang, connectomeDB2020, iTALK; PMID 31462748, 16757564, 28968187]
- [this gene product] activates [this gene product] [SIGNOR; PMID 24949629]
- Gast (Gastrin) acts on [this gene product] [CellChatDB, CellPhoneDB; PMID 31462748]
- Foxp3 regulates transcription of [this gene product] [HTRIdb; PMID 20554955]
- Rfx1 induces transcription of [this gene product] [ExTRI, HOCOMOCO, JASPAR, NTNU.Curated, ReMap, DoRothEA confidence C; PMID 24531968]
- Zfp263 regulates transcription of [this gene product] [ENCODE-proximal, PAZAR, ReMap, DoRothEA confidence B; PMID 19887448]

Target: Adgrg1
Identifier: F1LMW3